(R)-pantothenate biosynthesis in Sphingomonas lenta

Class: Cofactor biosynthesis. Proteins placed by automatic annotation (unreviewed entries).

Sub-pathway: (R)-pantoate from 3-methyl-2-oxobutanoate
Step 1 of 2: 3-methyl-2-oxobutanoate hydroxymethyltransferase (EC 2.1.2.11). Genes: panB (CKY28_11840, A0A2A2SG68)
  (6R)-5,10-methylene-5,6,7,8-tetrahydrofolate + 3-methyl-2-oxobutanoate + H2O = 2-dehydropantoate + (6S)-5,6,7,8-tetrahydrofolate [RHEA:11824]

Sub-pathway: (R)-pantothenate from (R)-pantoate and beta-alanine
Step 1 of 1: pantoate--beta-alanine ligase (AMP-forming) (EC 6.3.2.1). Genes: panC (CKY28_08215, A0A2A2SEJ8)
  (R)-pantoate + beta-alanine + ATP = (R)-pantothenate + AMP + diphosphate + H(+) [RHEA:10912]
